# Phosphatidylinositol signaling system - Daphnia pulex (common water flea)
KEGG pathway dpx04070
Organism: Daphnia pulex (common water flea) (Eukaryotes > Animals > other Arthropods > Crustaceans)
Projected from a reference pathway through KEGG orthologs, so not all of it need apply to this organism.
Class: Environmental Information Processing > Signal transduction

## Reactions
  1D-myo-Inositol 3-phosphate => myo-Inositol. 1D-myo-Inositol 3-phosphate + H2O <=> myo-Inositol + Orthophosphate (R01187, EC 3.1.3.25). Catalysed by myo-inositol-1(or 4)-monophosphatase: DAPPUDRAFT_303388, DAPPUDRAFT_307575.
  myo-Inositol + CDP-diacylglycerol => 1-Phosphatidyl-D-myo-inositol. CDP-diacylglycerol + myo-Inositol <=> CMP + 1-Phosphatidyl-D-myo-inositol (R01802, EC 2.7.8.11). Catalysed by CDP-diacylglycerol--inositol 3-phosphatidyltransferase: DAPPUDRAFT_305782.
  1-Phosphatidyl-D-myo-inositol => 1,2-Diacyl-sn-glycerol + Inositol 1-phosphate. 1-Phosphatidyl-D-myo-inositol + H2O <=> Inositol 1-phosphate + 1,2-Diacyl-sn-glycerol (R03332, EC 3.1.4.11). Catalysed by phosphatidylinositol phospholipase C, gamma-1: DAPPUDRAFT_204745; phosphatidylinositol phospholipase C, delta: DAPPUDRAFT_237502, DAPPUDRAFT_313504, DAPPUDRAFT_317364, DAPPUDRAFT_54889, DAPPUDRAFT_61075, DAPPUDRAFT_67122; phosphatidylinositol phospholipase C, beta: Plcb2 (DAPPUDRAFT_206341), Plcb1 (DAPPUDRAFT_226357).
  Inositol 1-phosphate => myo-Inositol. Inositol 1-phosphate + H2O <=> myo-Inositol + Orthophosphate (R01185, EC 3.1.3.25). Catalysed by myo-inositol-1(or 4)-monophosphatase: DAPPUDRAFT_303388, DAPPUDRAFT_307575.
  1,2-Diacyl-sn-glycerol => Phosphatidate. ATP + 1,2-Diacyl-sn-glycerol <=> ADP + Phosphatidate (R02240, EC 2.7.1.107). Catalysed by diacylglycerol kinase (ATP): DAPPUDRAFT_203757, DAPPUDRAFT_312909, DAPPUDRAFT_326185, DAPPUDRAFT_334212.
  Phosphatidate => CDP-diacylglycerol. CTP + Phosphatidate <=> Diphosphate + CDP-diacylglycerol (R01799, EC 2.7.7.41). Catalysed by phosphatidate cytidylyltransferase: DAPPUDRAFT_315618.
  1-Phosphatidyl-D-myo-inositol => 1-Phosphatidyl-1D-myo-inositol 4-phosphate. ATP + 1-Phosphatidyl-D-myo-inositol <=> ADP + 1-Phosphatidyl-1D-myo-inositol 4-phosphate (R03361, EC 2.7.1.67). Catalysed by phosphatidylinositol 4-kinase A: DAPPUDRAFT_324239; phosphatidylinositol 4-kinase B: DAPPUDRAFT_324178.
  1-Phosphatidyl-1D-myo-inositol 4-phosphate => 1-Phosphatidyl-D-myo-inositol 4,5-bisphosphate. ATP + 1-Phosphatidyl-1D-myo-inositol 4-phosphate <=> ADP + 1-Phosphatidyl-D-myo-inositol 4,5-bisphosphate (R03469, EC 2.7.1.68). Catalysed by 1-phosphatidylinositol-4-phosphate 5-kinase: DAPPUDRAFT_303501, DAPPUDRAFT_50067.
  1-Phosphatidyl-D-myo-inositol 4,5-bisphosphate => D-myo-Inositol 1,4,5-trisphosphate + 1,2-Diacyl-sn-glycerol. 1-Phosphatidyl-D-myo-inositol 4,5-bisphosphate + H2O <=> D-myo-Inositol 1,4,5-trisphosphate + 1,2-Diacyl-sn-glycerol (R03435, EC 3.1.4.11). Catalysed by phosphatidylinositol phospholipase C, gamma-1: DAPPUDRAFT_204745; phosphatidylinositol phospholipase C, delta: DAPPUDRAFT_237502, DAPPUDRAFT_313504, DAPPUDRAFT_317364, DAPPUDRAFT_54889, DAPPUDRAFT_61075, DAPPUDRAFT_67122; phosphatidylinositol phospholipase C, beta: Plcb2, Plcb1.
  myo-Inositol 4-phosphate => myo-Inositol. myo-Inositol 4-phosphate + H2O <=> myo-Inositol + Orthophosphate (R01186, EC 3.1.3.25). Catalysed by myo-inositol-1(or 4)-monophosphatase: DAPPUDRAFT_303388, DAPPUDRAFT_307575.
  D-myo-Inositol 1,4,5-trisphosphate => 1D-myo-Inositol 1,3,4,5-tetrakisphosphate. ATP + D-myo-Inositol 1,4,5-trisphosphate <=> ADP + 1D-myo-Inositol 1,3,4,5-tetrakisphosphate (R03433, EC 2.7.1.127). Catalysed by 1D-myo-inositol-triphosphate 3-kinase: DAPPUDRAFT_222746, DAPPUDRAFT_97952.
  1D-myo-Inositol 1,3,4-trisphosphate => 1D-myo-Inositol 1,3,4,6-tetrakisphosphate. ATP + 1D-myo-Inositol 1,3,4-trisphosphate <=> ADP + 1D-myo-Inositol 1,3,4,6-tetrakisphosphate (R03429, EC 2.7.1.159). Catalysed by inositol-1,3,4-trisphosphate 5/6-kinase / inositol-tetrakisphosphate 1-kinase: DAPPUDRAFT_301724.
  1D-myo-Inositol 1,3,4,6-tetrakisphosphate => 1D-myo-Inositol 1,3,4,5,6-pentakisphosphate. ATP + 1D-myo-Inositol 1,3,4,6-tetrakisphosphate <=> ADP + 1D-myo-Inositol 1,3,4,5,6-pentakisphosphate (R03478, EC 2.7.1.140). Catalysed by inositol-polyphosphate multikinase: DAPPUDRAFT_223065.
  Phytic acid => 1-Diphosinositol pentakisphosphate. ATP + Phytic acid <=> ADP + 1-Diphosinositol pentakisphosphate (R05799, EC 2.7.4.24). Catalysed by inositol-hexakisphosphate/diphosphoinositol-pentakisphosphate 1-kinase: DAPPUDRAFT_260966.
  1-Diphosinositol pentakisphosphate => 1D-myo-Inositol 1,5-bis(diphosphate) 2,3,4,6-tetrakisphosphate. ATP + 1-Diphosinositol pentakisphosphate <=> ADP + 1D-myo-Inositol 1,5-bis(diphosphate) 2,3,4,6-tetrakisphosphate (R10548, EC 2.7.4.21). Catalysed by inositol-hexakisphosphate 5-kinase: DAPPUDRAFT_193545, DAPPUDRAFT_313590, DAPPUDRAFT_317135, DAPPUDRAFT_67244.
  Phytic acid => 5-PP-InsP5. ATP + Phytic acid <=> ADP + 5-PP-InsP5 (R09087, EC 2.7.4.21). Catalysed by inositol-hexakisphosphate 5-kinase: DAPPUDRAFT_193545, DAPPUDRAFT_313590, DAPPUDRAFT_317135, DAPPUDRAFT_67244.
  5-PP-InsP5 => 1D-myo-Inositol 1,5-bis(diphosphate) 2,3,4,6-tetrakisphosphate. ATP + 5-PP-InsP5 <=> ADP + 1D-myo-Inositol 1,5-bis(diphosphate) 2,3,4,6-tetrakisphosphate (R08964, EC 2.7.4.24). Catalysed by inositol-hexakisphosphate/diphosphoinositol-pentakisphosphate 1-kinase: DAPPUDRAFT_260966.
  1D-myo-Inositol 1,3,4,5-tetrakisphosphate => 1D-myo-Inositol 1,3,4,5,6-pentakisphosphate. ATP + 1D-myo-Inositol 1,3,4,5-tetrakisphosphate <=> ADP + 1D-myo-Inositol 1,3,4,5,6-pentakisphosphate (R10953, EC 2.7.1.151). Catalysed by inositol-polyphosphate multikinase: DAPPUDRAFT_223065.
  D-myo-Inositol 1,4,5-trisphosphate => 1D-myo-Inositol 1,4,5,6-tetrakisphosphate. ATP + D-myo-Inositol 1,4,5-trisphosphate <=> ADP + 1D-myo-Inositol 1,4,5,6-tetrakisphosphate (R05800, EC 2.7.1.151). Catalysed by inositol-polyphosphate multikinase: DAPPUDRAFT_223065.
  1D-myo-Inositol 1,4,5,6-tetrakisphosphate => 1D-myo-Inositol 1,3,4,5,6-pentakisphosphate. ATP + 1D-myo-Inositol 1,4,5,6-tetrakisphosphate <=> ADP + 1D-myo-Inositol 1,3,4,5,6-pentakisphosphate (R05801, EC 2.7.1.151). Catalysed by inositol-polyphosphate multikinase: DAPPUDRAFT_223065.
  1-Phosphatidyl-D-myo-inositol 4,5-bisphosphate => 1-Phosphatidyl-1D-myo-inositol 4-phosphate. 1-Phosphatidyl-D-myo-inositol 4,5-bisphosphate + H2O <=> 1-Phosphatidyl-1D-myo-inositol 4-phosphate + Orthophosphate (R04404, EC 3.1.3.36). Catalysed by inositol polyphosphate 5-phosphatase INPP5B/F: DAPPUDRAFT_209751; inositol polyphosphate 5-phosphatase INPP5E: DAPPUDRAFT_58697; synaptojanin: DAPPUDRAFT_308625.
  1-Phosphatidyl-1D-myo-inositol 4-phosphate => 1-Phosphatidyl-1D-myo-inositol 3,4-bisphosphate. ATP + 1-Phosphatidyl-1D-myo-inositol 4-phosphate <=> ADP + 1-Phosphatidyl-1D-myo-inositol 3,4-bisphosphate (R05795, EC 2.7.1.154). Catalysed by phosphatidylinositol-4-phosphate 3-kinase: DAPPUDRAFT_303261; phosphoinositide-3-kinase regulatory subunit alpha/beta/delta: DAPPUDRAFT_111818, DAPPUDRAFT_43714.
  1-Phosphatidyl-1D-myo-inositol 3-phosphate => 1-Phosphatidyl-D-myo-inositol. 1-Phosphatidyl-1D-myo-inositol 3-phosphate + H2O <=> 1-Phosphatidyl-D-myo-inositol + Orthophosphate (R03363, EC 3.1.3.67). Catalysed by phosphatidylinositol-3,4,5-trisphosphate 3-phosphatase and dual-specificity protein phosphatase PTEN: DAPPUDRAFT_49762.
  1-Phosphatidyl-D-myo-inositol => 1-Phosphatidyl-1D-myo-inositol 3-phosphate. ATP + 1-Phosphatidyl-D-myo-inositol <=> ADP + 1-Phosphatidyl-1D-myo-inositol 3-phosphate (R03362, EC 2.7.1.137, 2.7.1.154). Catalysed by phosphatidylinositol 3-kinase: DAPPUDRAFT_188071; phosphatidylinositol-4-phosphate 3-kinase: DAPPUDRAFT_303261; phosphoinositide-3-kinase regulatory subunit alpha/beta/delta: DAPPUDRAFT_111818, DAPPUDRAFT_43714.
  1-Phosphatidyl-1D-myo-inositol 3-phosphate => 1-Phosphatidyl-1D-myo-inositol 3,5-bisphosphate. ATP + 1-Phosphatidyl-1D-myo-inositol 3-phosphate <=> ADP + 1-Phosphatidyl-1D-myo-inositol 3,5-bisphosphate (R05802, EC 2.7.1.150). Catalysed by 1-phosphatidylinositol-3-phosphate 5-kinase: DAPPUDRAFT_319941.
  1-Phosphatidyl-1D-myo-inositol 3,5-bisphosphate => 1-Phosphatidyl-1D-myo-inositol 5-phosphate. 1-Phosphatidyl-1D-myo-inositol 3,5-bisphosphate + H2O <=> 1-Phosphatidyl-1D-myo-inositol 5-phosphate + Orthophosphate (R10928, EC 3.1.3.95). Catalysed by myotubularin-related protein 1/2: DAPPUDRAFT_299527; myotubularin-related protein 3/4: DAPPUDRAFT_226406; myotubularin-related protein 6/7/8: DAPPUDRAFT_316434.
  1-Phosphatidyl-1D-myo-inositol 5-phosphate => 1-Phosphatidyl-D-myo-inositol 4,5-bisphosphate. ATP + 1-Phosphatidyl-1D-myo-inositol 5-phosphate <=> ADP + 1-Phosphatidyl-D-myo-inositol 4,5-bisphosphate (R05803, EC 2.7.1.149). Catalysed by 1-phosphatidylinositol-5-phosphate 4-kinase: DAPPUDRAFT_307721.
  1-Phosphatidyl-D-myo-inositol 4,5-bisphosphate => Phosphatidylinositol-3,4,5-trisphosphate. ATP + 1-Phosphatidyl-D-myo-inositol 4,5-bisphosphate <=> ADP + Phosphatidylinositol-3,4,5-trisphosphate (R04545, EC 2.7.1.153). Catalysed by phosphatidylinositol-4,5-bisphosphate 3-kinase catalytic subunit alpha/beta/delta: DAPPUDRAFT_117886, DAPPUDRAFT_300912, DAPPUDRAFT_333863; phosphoinositide-3-kinase regulatory subunit alpha/beta/delta: DAPPUDRAFT_111818, DAPPUDRAFT_43714.
  Phosphatidylinositol-3,4,5-trisphosphate => 1-Phosphatidyl-D-myo-inositol 4,5-bisphosphate. Phosphatidylinositol-3,4,5-trisphosphate + H2O <=> 1-Phosphatidyl-D-myo-inositol 4,5-bisphosphate + Orthophosphate (R04513, EC 3.1.3.67). Catalysed by phosphatidylinositol-3,4,5-trisphosphate 3-phosphatase and dual-specificity protein phosphatase PTEN: DAPPUDRAFT_49762.
  1-Phosphatidyl-D-myo-inositol 4,5-bisphosphate => 1-Phosphatidyl-1D-myo-inositol 5-phosphate. 1-Phosphatidyl-D-myo-inositol 4,5-bisphosphate + H2O <=> 1-Phosphatidyl-1D-myo-inositol 5-phosphate + Orthophosphate (R08981, EC 3.1.3.78). Catalysed by phosphatidylinositol-4,5-bisphosphate 4-phosphatase: DAPPUDRAFT_235760, DAPPUDRAFT_304652, DAPPUDRAFT_43581.
  Phosphatidylinositol-3,4,5-trisphosphate => 1-Phosphatidyl-1D-myo-inositol 3,4-bisphosphate. Phosphatidylinositol-3,4,5-trisphosphate + H2O <=> 1-Phosphatidyl-1D-myo-inositol 3,4-bisphosphate + Orthophosphate (R09827, EC 3.1.3.36). Catalysed by inositol polyphosphate 5-phosphatase INPP5B/F: DAPPUDRAFT_209751; inositol polyphosphate 5-phosphatase INPP5E: DAPPUDRAFT_58697; synaptojanin: DAPPUDRAFT_308625.
  1-Phosphatidyl-1D-myo-inositol 4-phosphate => 1,2-Diacyl-sn-glycerol + 1D-myo-Inositol 1,4-bisphosphate. 1-Phosphatidyl-1D-myo-inositol 4-phosphate + H2O <=> 1D-myo-Inositol 1,4-bisphosphate + 1,2-Diacyl-sn-glycerol (R10952, EC 3.1.4.11). Catalysed by phosphatidylinositol phospholipase C, gamma-1: DAPPUDRAFT_204745; phosphatidylinositol phospholipase C, delta: DAPPUDRAFT_237502, DAPPUDRAFT_313504, DAPPUDRAFT_317364, DAPPUDRAFT_54889, DAPPUDRAFT_61075, DAPPUDRAFT_67122; phosphatidylinositol phospholipase C, beta: Plcb2, Plcb1.
  1-Phosphatidyl-1D-myo-inositol 4-phosphate => 1-Phosphatidyl-D-myo-inositol. 1-Phosphatidyl-1D-myo-inositol 4-phosphate + H2O <=> 1-Phosphatidyl-D-myo-inositol + Orthophosphate (R11680, EC 3.1.3.-). Catalysed by phosphatidylinositol 4-phosphatase: DAPPUDRAFT_302360; phosphatidylinositol 4-phosphatase: DAPPUDRAFT_301525.
  1-Phosphatidyl-D-myo-inositol => 1-Phosphatidyl-1D-myo-inositol 5-phosphate. ATP + 1-Phosphatidyl-D-myo-inositol <=> ADP + 1-Phosphatidyl-1D-myo-inositol 5-phosphate (R10951, EC 2.7.1.150). Catalysed by 1-phosphatidylinositol-3-phosphate 5-kinase: DAPPUDRAFT_319941.

## Other genes on the map
  DAPPUDRAFT_303854: hypothetical protein [K15759; EC 3.1.3.7]
  DAPPUDRAFT_303919: hypothetical protein [K15759; EC 3.1.3.7]
  DAPPUDRAFT_340569: hypothetical protein [K15759; EC 3.1.3.7]
  DAPPUDRAFT_227934: hypothetical protein [K04958]
  DAPPUDRAFT_326383: hypothetical protein [K02677; EC 2.7.11.13]
